L-threonine biosynthesis in Fluviicola chungangensis

Class: Amino-acid biosynthesis. Proteins placed by automatic annotation (unreviewed entries).

Sub-pathway: L-threonine from L-aspartate
Step 1 of 5: aspartate kinase (EC 2.7.2.4). Genes: FO442_14030 (A0A556MNN5)
  L-aspartate + ATP = 4-phospho-L-aspartate + ADP [RHEA:23776]
Step 2 of 5: aspartate-semialdehyde dehydrogenase (EC 1.2.1.11). Genes: asd (FO442_06785, A0A556N013)
  L-aspartate 4-semialdehyde + phosphate + NADP(+) = 4-phospho-L-aspartate + NADPH + H(+) [RHEA:24284]
Step 3 of 5: homoserine dehydrogenase (EC 1.1.1.3). Genes: FO442_03120 (A0A556N7Q5)
  L-homoserine + NADP(+) = L-aspartate 4-semialdehyde + NADPH + H(+) [RHEA:15761]
